A KEGG organism pathway
Organism: Cryptosporidium hominis (Eukaryotes > Protists > Alveolates > Apicomplexans)
Derived from the reference map by orthology, which does not show that the pathway is active here.

Reaction sequence 1 (genes listed for only part of it):
Step 1: 1-Phosphatidyl-D-myo-inositol => 1-Phosphatidyl-1D-myo-inositol 4-phosphate. ATP + 1-Phosphatidyl-D-myo-inositol <=> ADP + 1-Phosphatidyl-1D-myo-inositol 4-phosphate (R03361, EC 2.7.1.67). Catalysed by phosphatidylinositol 4-kinase A: Chro.60392; phosphatidylinositol 4-kinase B: Chro.80518.
Step 2: 1-Phosphatidyl-1D-myo-inositol 4-phosphate => 1-Phosphatidyl-D-myo-inositol 4,5-bisphosphate. ATP + 1-Phosphatidyl-1D-myo-inositol 4-phosphate <=> ADP + 1-Phosphatidyl-D-myo-inositol 4,5-bisphosphate (R03469, EC 2.7.1.68). Catalysed by 1-phosphatidylinositol-4-phosphate 5-kinase: Chro.80381.
Step 3: 1-Phosphatidyl-D-myo-inositol 4,5-bisphosphate => D-myo-Inositol 1,4,5-trisphosphate. 1-Phosphatidyl-D-myo-inositol 4,5-bisphosphate + H2O <=> D-myo-Inositol 1,4,5-trisphosphate + 1,2-Diacyl-sn-glycerol (R03435, EC 3.1.4.11). Catalysed by phosphatidylinositol phospholipase C, delta: Chro.40288.
Step 4: D-myo-Inositol 1,4,5-trisphosphate => 1D-myo-Inositol 1,3,4,5-tetrakisphosphate. Reaction R03433. No gene is listed for this step.

Further reactions:
- 1-Phosphatidyl-D-myo-inositol => Inositol 1-phosphate. 1-Phosphatidyl-D-myo-inositol + H2O <=> Inositol 1-phosphate + 1,2-Diacyl-sn-glycerol (R03332, EC 3.1.4.11). Catalysed by phosphatidylinositol phospholipase C, delta: Chro.40288.
- Glycerone phosphate => D-Glyceraldehyde 3-phosphate. D-Glyceraldehyde 3-phosphate <=> Glycerone phosphate (R01015, EC 5.3.1.1). Catalysed by triosephosphate isomerase (TIM): Chro.10337.
- myo-Inositol => 1-Phosphatidyl-D-myo-inositol. CDP-diacylglycerol + myo-Inositol <=> CMP + 1-Phosphatidyl-D-myo-inositol (R01802, EC 2.7.8.11). Catalysed by CDP-diacylglycerol--inositol 3-phosphatidyltransferase: Chro.80072.
- 1-Phosphatidyl-D-myo-inositol => 1-Phosphatidyl-1D-myo-inositol 3-phosphate. ATP + 1-Phosphatidyl-D-myo-inositol <=> ADP + 1-Phosphatidyl-1D-myo-inositol 3-phosphate (R03362, EC 2.7.1.137). Catalysed by phosphatidylinositol 3-kinase: Chro.60213.
- 1-Phosphatidyl-1D-myo-inositol 3,5-bisphosphate => 1-Phosphatidyl-1D-myo-inositol 5-phosphate. 1-Phosphatidyl-1D-myo-inositol 3,5-bisphosphate + H2O <=> 1-Phosphatidyl-1D-myo-inositol 5-phosphate + Orthophosphate (R10928, EC 3.1.3.95). Catalysed by myotubularin-related protein 1/2: Chro.60412.
- 1-Phosphatidyl-1D-myo-inositol 4-phosphate => 1-Phosphatidyl-D-myo-inositol. 1-Phosphatidyl-1D-myo-inositol 4-phosphate + H2O <=> 1-Phosphatidyl-D-myo-inositol + Orthophosphate (R11680, EC 3.1.3.-). Catalysed by phosphatidylinositol 4-phosphatase: Chro.40021.

This pathway is Inositol phosphate metabolism - Cryptosporidium hominis.
KEGG pathway cho00562
Class: Metabolism > Carbohydrate metabolism
